Organism: Helianthus annuus
Source: SunflowerCyc enzyme list, placed on PMN pathways by enzyme name (computationally predicted pathway/genome database)

Reaction steps:
1. ATP + L-methionine + H2O => S-adenosyl-L-methionine + phosphate + diphosphate (EC 2.5.1.6)
   enzyme: methionine adenosyltransferase, encoded by HanXRQChr07g0194741, HanXRQChr05g0148381, HanXRQChr13g0400841, HanXRQChr14g0454811, HanXRQChr01g0027791, HanXRQChr01g0027801, HanXRQChr02g0051721, HanXRQChr08g0212171
   follows step 4
2. S-adenosyl-L-methionine + a demethylated methyl acceptor => S-adenosyl-L-homocysteine + a methylated methyl acceptor + H+ (EC 2.1.1)
   no enzyme is linked to this step in the database
3. S-adenosyl-L-homocysteine + H2O => L-homocysteine + adenosine (EC 3.3.1.1)
   enzyme: adenosylhomocysteinase, encoded by HanXRQChr07g0185591, HanXRQChr01g0022151, HanXRQChr15g0485791
4. 5-methyltetrahydropteroyl tri-L-glutamate + L-homocysteine => tetrahydropteroyl tri-L-glutamate + L-methionine (EC 2.1.1.14)
   enzyme: cobalamin-independent homocysteine transmethylase, encoded by HanXRQChr07g0197131, HanXRQChr13g0398861, HanXRQChr14g0453101, HanXRQChr02g0055641, HanXRQChr11g0328801, HanXRQChr10g0294261

Genes (17): HanXRQChr07g0194741, HanXRQChr05g0148381, HanXRQChr13g0400841, HanXRQChr14g0454811, HanXRQChr01g0027791, HanXRQChr01g0027801, HanXRQChr02g0051721, HanXRQChr08g0212171, HanXRQChr07g0185591, HanXRQChr01g0022151, HanXRQChr15g0485791, HanXRQChr07g0197131, HanXRQChr13g0398861, HanXRQChr14g0453101, HanXRQChr02g0055641, HanXRQChr11g0328801, HanXRQChr10g0294261

Pathway name: S-adenosyl-L-methionine cycle II

Identifier: PWY-5041
Synonyms: activated methyl cycle; SAM cycle
Pathway class: S-adenosyl-L-methionine Biosynthesis
Evidence in the reference record: computational

Summary (from the reference record of this pathway):
About 20% of methionine is used as a building block of proteins, and the rest of the methionine pool is converted to S-adenosyl-L-methionine (SAM) which is a methyl donor used for many cellular transmethylation reactions. Utilization of the methyl group of SAM is coupled by recycling of the homocysteinyl moiety and regeneration of methionine via the S-adenosyl-L-methionine cycle II (SAM cycle), also known as the activated methyl cycle. Within the SAM cycle, upon donating the methyl group, SAM is converted to S-adenosyl-L-homocysteine (SAH). SAH is then hydrolyzed to homocysteine by SAH hydrolase. The SAH hydrolase reaction is reversible and the equilibrium favors the synthesis of SAH not the hydrolysis of SAH. Thus removal of the hydrolysis products, homocysteine and adenosine, is critical to continual the SAM cycle, which is achieved by metabolizing homocysteine to methione via methione synthase. SAM is then regenerated from methionine to finish the cycle. The pathway is believed to occur universally in many organisms and is located in the cytosol[PMID 15024005]. The SAM cycle was shown to operate in young tea leaves where caffeine biosynthesis also occurs. The methyl group donated by SAM and the adenosine released from SAH were both incorporated to caffeine [PMID 11418110]. The methyl group is used in the three N-methylation steps of caffeine biosynthesis, whereas adenosine is one of the sources of the purine ring of caffeine.
